beta-Lactam resistance - Oryzomicrobium terrae
KEGG pathway otr01501
Organism: Oryzomicrobium terrae (Prokaryotes > Bacteria > Betaproteobacteria > Oryzomicrobium)
The steps and any description are KEGG's general ones. This genome's genes are matched to them by orthology.
Only part of this genome's gene assignments is listed here.
Class: Human Diseases > Drug resistance: antimicrobial

[Interactions and regulation (reference wiring, genes placed by orthology)]
- Colistin (INN)/Polymyxin B (INN) indirectly activates ragB.
- bla inhibits beta-Lactam antibiotics.
- beta-Lactam antibiotics inhibits mcrA/mrcA, mrdA, ftsI and the complex of acrB + tolC/oprM.
- beta-Lactam antibiotics indirectly activates ampG.
- ampG indirectly activates nagZ.

[Genes]
- nagZ (OTERR_16510): beta-N-acetylhexosaminidase [K01207; EC 3.2.1.52]
- ftsI (OTERR_25320): cell division protein FtsI (penicillin-binding protein 3) [K03587; EC 3.4.16.4]
- mcrA (OTERR_03180): penicillin-binding protein 1A [K05366; EC 2.4.99.28, 3.4.16.4]
- mrcA (OTERR_13780): penicillin-binding protein 1A [K05366; EC 2.4.99.28, 3.4.16.4]
- mrdA (OTERR_01220): penicillin-binding protein 2 [K05515; EC 3.4.16.4]
- ampG (OTERR_01080): MFS transporter, PAT family, beta-lactamase induction signal transducer AmpG [K08218]
- tolC (OTERR_28050): outer membrane protein [K12340]
- bla (OTERR_29510): beta-lactamase class D [K17838; EC 3.5.2.6]
- ragB (OTERR_23400): two-component system, OmpR family, sensor kinase ParS [K18072; EC 2.7.13.3]
- acrB (OTERR_06210): multidrug efflux pump [K18138]
- acrB (OTERR_13610): multidrug efflux pump [K18138]
- oprM (OTERR_13600): outer membrane protein, multidrug efflux system [K18139]
